Organism: Beta vulgaris subsp. vulgaris
Source: MapMan bin assignment (MapMan store resource 534)

Genes assigned to this bin (1):
- bv7_165480_prjg

MapMan bin: Lipid metabolism > phytosterol metabolism > phytosterol esterification > phospholipid:sterol acyltransferase
Identifier: 5.5.4.1
Parent bin: Lipid metabolism > phytosterol metabolism > phytosterol esterification
